Organism: Photobacterium galatheae. Proteins placed by automatic annotation (unreviewed entries).

Sub-pathway: UDP-N-acetyl-alpha-D-glucosamine from N-acetyl-alpha-D-glucosamine 1-phosphate
Step 1 of 1: UDP-N-acetylglucosamine diphosphorylase (EC 2.7.7.23); glucosamine-1-phosphate N-acetyltransferase (EC 2.3.1.157). Genes: glmU (EA58_08325, A0A066RNH1)
  N-acetyl-alpha-D-glucosamine 1-phosphate + UTP + H(+) = UDP-N-acetyl-alpha-D-glucosamine + diphosphate [RHEA:13509]
  alpha-D-glucosamine 1-phosphate + acetyl-CoA = N-acetyl-alpha-D-glucosamine 1-phosphate + CoA + H(+) [RHEA:13725]

Pathway: UDP-N-acetyl-alpha-D-glucosamine biosynthesis (nucleotide-sugar biosynthesis) in Photobacterium galatheae.
